MapMan bin: Protein modification > targeting peptide maturation > endomembrane system > SPC endoplasmic signal peptidase complex > catalytic component SEC11
Species: Oropetium thomaeum
Database: MapMan bin assignment (PLAZA 5.0)
Identifier: 18.11.1.1.1
Parent bin: Protein modification > targeting peptide maturation > endomembrane system > SPC endoplasmic signal peptidase complex

Genes assigned to this bin (4):
Ot_Chr1_g04726, Ot_Chr2_gn33134, Ot_Chr3_gn33863, Ot_Chr5_gn35981
